Glycogen biosynthesis in Moritella yayanosii

Class: Glycan biosynthesis. Proteins placed by automatic annotation (unreviewed entries).

Member: glucose-1-phosphate adenylyltransferase (EC 2.7.7.27). Genes: glgC (MORIYA_0688, A0A330LLS0), glgC (MORIYA_0473, A0A330LLU9)
  alpha-D-glucose 1-phosphate + ATP + H(+) = ADP-alpha-D-glucose + diphosphate [RHEA:12120]
Other members. Genes: glgB (MORIYA_1766, A0A330LMM0), glgB (MORIYA_0690, A0A330LMT7)
